# beta-Alanine metabolism - Oryza glaberrima (African rice)
KEGG pathway ogl00410
Organism: Oryza glaberrima (African rice) (Eukaryotes > Plants > Monocots > Grass family)
Derived from the reference map by orthology, which does not show that the pathway is active here.
Class: Metabolism > Metabolism of other amino acids

[Pyrimidine degradation, uracil => beta-alanine, thymine => 3-aminoisobutanoate (module M00046, complete in this genome)]
Step 1: Uracil <=> 5,6-Dihydrouracil. 5,6-Dihydrouracil + NADP+ <=> Uracil + NADPH + H+ (R00978, EC 1.3.1.2). Catalysed by dihydropyrimidine dehydrogenase (NADP+): 127764436.
Step 2: 5,6-Dihydrouracil <=> 3-Ureidopropionate. 5,6-Dihydrouracil + H2O <=> 3-Ureidopropionate (R02269, EC 3.5.2.2). Catalysed by dihydropyrimidinase: 127786110.
Step 3: 3-Ureidopropionate <=> beta-Alanine. 3-Ureidopropionate + H2O <=> beta-Alanine + CO2 + Ammonia (R00905, EC 3.5.1.6). Catalysed by beta-ureidopropionase: 127780356.
Step 4: New starting compound: Thymine => (R)-5,6-Dihydrothymine. (R)-5,6-Dihydrothymine + NADP+ <=> Thymine + NADPH + H+ (R01415, EC 1.3.1.2). Catalysed by dihydropyrimidine dehydrogenase (NADP+): 127764436.
Step 5: (R)-5,6-Dihydrothymine => (R)-3-Ureidoisobutyrate. (R)-5,6-Dihydrothymine + H2O <=> (R)-3-Ureidoisobutyrate (R03055, EC 3.5.2.2). Catalysed by dihydropyrimidinase: 127786110.
Step 6: (R)-3-Ureidoisobutyrate => (R)-3-Amino-2-methylpropanoate. (R)-3-Ureidoisobutyrate + H2O <=> (R)-3-Amino-2-methylpropanoate + CO2 + Ammonia (R04666, EC 3.5.1.6). Catalysed by beta-ureidopropionase: 127780356.

[Malonate semialdehyde pathway, propanoyl-CoA => acetyl-CoA (module M00013, partly present)]
Step 1: Propanoyl-CoA <=> Propenoyl-CoA. Propanoyl-CoA + Oxygen <=> Propenoyl-CoA + Hydrogen peroxide (R12356, EC 1.3.3.6). Catalysed by acyl-CoA oxidase: 127775869.
Step 2: Propenoyl-CoA <=> 3-Hydroxypropionyl-CoA. 3-Hydroxypropionyl-CoA <=> Propenoyl-CoA + H2O (R03045, EC 4.2.1.17). Catalysed by enoyl-CoA hydratase: 127765454.
Step 3: 3-Hydroxypropionyl-CoA <=> 3-Hydroxypropanoate. 3-Hydroxypropanoate + CoA <=> 3-Hydroxypropionyl-CoA + H2O (R03158, EC 3.1.2.4). Catalysed by 3-hydroxyisobutyryl-CoA hydrolase: 127752946, 127753068, 127758040, 127759942, 127776726.
Step 4: 3-Hydroxypropanoate <=> 3-Oxopropanoate. 3-Hydroxypropanoate + NAD+ <=> 3-Oxopropanoate + NADH + H+ (R01608, EC 1.1.1.59). Catalysed by 3-hydroxyisobutyrate/3-hydroxypropionate dehydrogenase: 127775518.
Step 5: 3-Oxopropanoate => Acetyl-CoA. 3-Oxopropanoate + CoA + NAD+ <=> Acetyl-CoA + CO2 + NADH + H+ (R00705, EC 1.2.1.18, 1.2.1.27). Catalysed by malonate-semialdehyde dehydrogenase (acetylating) / methylmalonate-semialdehyde dehydrogenase: 127779507. Alternatively: 3-Oxopropanoate + CoA + NADP+ <=> Acetyl-CoA + CO2 + NADPH + H+ (R00706, EC 1.2.1.18). Catalysed by malonate-semialdehyde dehydrogenase (acetylating) / methylmalonate-semialdehyde dehydrogenase: 127779507.

[Further reactions]
- beta-Alanine => Pantothenate. ATP + (R)-Pantoate + beta-Alanine <=> AMP + Diphosphate + Pantothenate (R02473, EC 6.3.2.1). Catalysed by pantoate--beta-alanine ligase: 127767430.
- L-Aspartate => beta-Alanine. L-Aspartate <=> beta-Alanine + CO2 (R00489, EC 4.1.1.15). Catalysed by glutamate decarboxylase: 127765574, 127766948, 127769766, 127772310, 127782222.
- Malonyl-CoA => Acetyl-CoA. Malonyl-CoA <=> Acetyl-CoA + CO2 (R00233, EC 4.1.1.9). Catalysed by malonyl-CoA decarboxylase: 127783568.
- Spermine => Spermidine + 3-Aminopropanal. Spermine + Oxygen + H2O <=> Spermidine + 3-Aminopropanal + Hydrogen peroxide (R09076, EC 1.5.3.16, 1.5.3.17). Catalysed by spermine oxidase: 127765919; polyamine oxidase: 127753146, 127784992, 127785041; polyamine oxidase: 127770370, 127771328, 127771985.
- 3-Aminopropanal => beta-Alanine. 3-Aminopropanal + NAD+ + H2O <=> beta-Alanine + NADH + H+ (R00904, EC 1.2.1.3). Catalysed by aldehyde dehydrogenase (NAD+): 127753910, 127756833, 127763449, 127763861, 127764536, 127771043, 127776338; aldehyde dehydrogenase family 7 member A1: 127784183.
- Spermidine => 1,3-Diaminopropane + 4-Aminobutyraldehyde. Spermidine + Oxygen + H2O <=> 1,3-Diaminopropane + 4-Aminobutyraldehyde + Hydrogen peroxide (R01914, EC 1.5.3.14). Catalysed by polyamine oxidase: 127753146, 127784992, 127785041.
- 4-Aminobutyraldehyde => 4-Aminobutanoate. 4-Aminobutyraldehyde + NAD+ + H2O <=> 4-Aminobutanoate + NADH + H+ (R02549, EC 1.2.1.3). Catalysed by aldehyde dehydrogenase (NAD+): 127753910, 127756833, 127763449, 127763861, 127764536, 127771043, 127776338; aldehyde dehydrogenase family 7 member A1: 127784183.
- 1,3-Diaminopropane => 3-Aminopropanal. 1,3-Diaminopropane + Oxygen + H2O <=> 3-Aminopropanal + Ammonia + Hydrogen peroxide (R03139, EC 1.4.3.21). Catalysed by primary-amine oxidase: 127769755, 127771166, 127775452, 127775812, 127779193.
- Spermidine => 3-Aminopropanal. Spermidine + Oxygen + H2O <=> Putrescine + 3-Aminopropanal + Hydrogen peroxide (R09077, EC 1.5.3.17). Catalysed by polyamine oxidase: 127770370, 127771328, 127771985.

[Other genes on the map]
- 127755341: acyl-coenzyme
- 127759832: acyl-coenzyme
- 127773829: acyl-coenzyme
- 127776757: peroxisomal acyl-coenzyme
- 127776943: acyl-coenzyme
- 127777985: acyl-coenzyme

[Modules complete in this genome]
- Pyrimidine degradation, uracil => beta-alanine, thymine => 3-aminoisobutanoate (M00046)
